Sulfur metabolism in Raoultibacter timonensis
Subsystem of 1907662.33 (emmamglass/ProbioticsAndWomensHealth), a genome-scale metabolic model of Raoultibacter timonensis. It holds 8 reactions and 92 genes.
The model file names no subsystems; reactions are grouped by the subsystem or pathway that their identifiers have in BiGG, VMH, KEGG or MetaCyc, so a group may be only a fragment of its pathway.
Identifiers like pul:NT08PM_1635 are KEGG genes, often of other species, which seem to stand in for this genome's matching genes.

- Methyl sulfide + mql7 + H2O <=> DMSO + Menaquinol in the cytosol. dimethyl sulfide:menaquinone oxidoreductase (EC 1.8.5.3), encoded by pul:NT08PM_1635 or gpa:GPA_07500 or prg:RB151_026230 or aeq:AEQU_0195 or pav:TIA2EST22_02575 or dmi:Desmer_1459 or shal:SHALO_2056 or sted:SPTER_05990 or hale:G3A49_07265 or gpa:GPA_02310 or dal:Dalk_4207 or ele:Elen_0466 or fes:HER31_14685 or bse:Bsel_3100 or vpb:VPBB_1359 or kin:AB182_16605 or loki:Lokiarch_16140 or ele:Elen_0423 or baci:B1NLA3E_19165 or pfr:PFREUD_20600 or cbac:JI75_00515 or halh:HTSR_0517 or sera:Ser39006_015800 or dor:Desor_3138 or gtl:EP073_10405 or sse:Ssed_0358 or baci:B1NLA3E_19160 or ahe:Arch_1255 or sse:Ssed_0349 or kmi:VW41_07160 or hsn:DV733_12500 or hab:SG26_16945 or lhk:LHK_02497 or mta:Moth_1386 or ccu:Ccur_00500 or tpyo:X956_09575 or cpat:CLPA_c34140 or gtl:EP073_11525 or sth:STH2331 or sutt:SUTMEG_16920 or hlc:CHINAEXTREME00285 or cua:CU7111_0812 or sutt:SUTMEG_14880 or dhd:Dhaf_2563 or gpa:GPA_11580 or ele:Elen_2790 or lri:NCTC12151_02828 or arca:HC352_06480 or aeq:AEQU_1212 or ddh:Desde_3923 or gpa:GPA_03870 or mta:Moth_1388 or ddt:AAY81_09260 or sth:STH2332 or shi:Shel_07320 or eyy:EGYY_10110 or cur:cu0826 or eyy:EGYY_10100 or bbev:BBEV_0338 or hmu:Hmuk_3264 or hme:HFX_2207 or hlc:CHINAEXTREME20680 or tbw:NCTC13354_01266 or lpil:LIP_0297 or smul:SMUL_0273 or cua:CU7111_0811 or bto:WQG_10790 or lpil:LIP_0375 or vig:BKP57_14575 or baci:B1NLA3E_19170 or lri:NCTC12151_03034.
- H2O + 3-phosphoadenylylsulfate => Phosphate + APS in the cytosol. 3'-Phospho-5'-Adenylyl Sulfate 3'-Phosphohydrolase (EC 3.1.3.7), encoded by eyy:EGYY_12700.
- APS + FADH2 => FAD + AMP + H+ + Sulfite in the cytosol. Amp,Sulfite:Acceptor Oxidoreductase (Adenosine-5'-Phosphosulfate-Forming) (EC 1.8.99.2), encoded by str:Sterm_3521.
- Sulfite + 2 Cytochrome c3+ + H2O <=> Sulfate + 2 Cytochrome c2+ + 3 H+ in the cytosol. Sulfite:ferricytochrome-c oxidoreductase (EC 1.8.2.1), encoded by ccup:BKK81_25375 or poh:DPM16_08065 or drg:H9K76_00570 or pnu:Pnuc_1487 or ais:BUW96_27210 or gaa:HX109_16045 or lne:FZC33_04945 or aka:TKWG_16985 or brk:CWS35_38115 or pnr:AT302_07260 or sch:Sphch_3956 or miv:C4E04_02845.
- Alkanesulfonate + O2 + FMNH2 <=> RCHO + H2O + FMN + Sulfite in the cytosol. alkanesulfonate, reduced-FMN:oxygen oxidoreductase (EC 1.14.14.5), encoded by pam:PANA_1376 or psb:Psyr_3233 or arh:AHiyo8_35660.
- 3-phosphoadenylylsulfate + trdrd <=> Adenosine 3-5-bisphosphate + H+ + Sulfite + trdox in the cytosol. Phosphoadenylyl-Sulfate Reductase (Thioredoxin) (EC 1.8.4.8), encoded by mhz:Metho_0142.
- H2O + O2 + Sulfite => H2O2 + Sulfate + H+ in the cytosol. Sulfite oxidase (EC 1.8.3.1), encoded by vgo:GJW-30_1_01244 or dai:Desaci_1434 or psin:CAK95_07755.
- H2O + Homocysteine => NH3 + H+ + 2-Oxobutyrate + H2S in the cytosol. L-Homocysteine Hydrogen-Sulfide-Lyase (Deaminating; 2-Oxobutanoate-Forming) (EC 4.4.1.2), no gene assigned.